Organism: Arabidopsis halleri
Source: PlantRegMap
Method: promoter scan with the factor's binding motif, no further support

Genes with the motif in their promoter (300):
Araha.0281s0007, Araha.0283s0003, Araha.0298s0003, Araha.0310s0007, Araha.0310s0008, Araha.0351s0002, Araha.0387s0001, Araha.0396s0001, Araha.0407s0002, Araha.0437s0005, Araha.0439s0006, Araha.0488s0003, Araha.0525s0009, Araha.0550s0016, Araha.0568s0006, Araha.0568s0007, Araha.0626s0015, Araha.0626s0016, Araha.0643s0001, Araha.0665s0002, Araha.0665s0003, Araha.0746s0004, Araha.0792s0007, Araha.0859s0002, Araha.0897s0003,
Araha.0898s0010, Araha.0971s0004, Araha.10219s0008, Araha.10263s0002, Araha.10415s0003, Araha.10539s0004, Araha.10564s0007, Araha.10656s0016, Araha.10789s0012, Araha.10959s0002, Araha.10976s0004, Araha.1122s0011, Araha.11267s0001, Araha.11267s0002, Araha.11584s0001, Araha.1159s0007, Araha.11658s0002, Araha.11715s0002, Araha.11756s0004, Araha.11756s0201, Araha.11756s0205, Araha.12053s0004, Araha.12093s0003, Araha.1212s0003, Araha.12146s0007,
Araha.12210s0014, Araha.12210s0016, Araha.12227s0004, Araha.12291s0008, Araha.12420s0001, Araha.12450s0006, Araha.1252s0013, Araha.12605s0005, Araha.12632s0009, Araha.12666s0019, Araha.12673s0001, Araha.12985s0008, Araha.13195s0003, Araha.1323s0004, Araha.1323s0005, Araha.13311s0001, Araha.13360s0008, Araha.13516s0013, Araha.13516s0016, Araha.13610s0002, Araha.13664s0001, Araha.13738s0002, Araha.13755s0006, Araha.13956s0004, Araha.13956s0005,
Araha.1403s0001, Araha.14063s0001, Araha.1408s0001, Araha.14184s0001, Araha.1435s0013, Araha.14366s0001, Araha.14384s0001, Araha.14387s0014, Araha.14454s0001, Araha.14948s0001, Araha.1523s0001, Araha.15521s0004, Araha.15521s0005, Araha.15695s0010, Araha.15719s0002, Araha.15719s0003, Araha.1578s0019, Araha.1578s0021, Araha.15917s0002, Araha.15917s0003, Araha.1612s0003, Araha.1612s0008, Araha.16461s0002, Araha.16799s0002, Araha.16804s0004,
Araha.17083s0009, Araha.17461s0005, Araha.17461s0006, Araha.17461s0007, Araha.17508s0003, Araha.17871s0001, Araha.17962s0004, Araha.18444s0001, Araha.18623s0001, Araha.18703s0005, Araha.18703s0006, Araha.18846s0001, Araha.18846s0002, Araha.19321s0008, Araha.1946s0006, Araha.1964s0008, Araha.1971s0013, Araha.1985s0001, Araha.19901s0001, Araha.19953s0005, Araha.20137s0001, Araha.2056s0007, Araha.2057s0001, Araha.20846s0004, Araha.20926s0004,
Araha.21076s0006, Araha.2117s0005, Araha.21185s0007, Araha.21191s0003, Araha.2124s0007, Araha.21283s0003, Araha.21343s0001, Araha.2152s0039, Araha.21880s0001, Araha.21961s0001, Araha.22350s0001, Araha.22585s0002, Araha.2258s0002, Araha.2280s0007, Araha.2306s0001, Araha.23444s0001, Araha.2349s0001, Araha.2389s0015, Araha.2389s0027, Araha.23986s0001, Araha.24127s0011, Araha.2511s0001, Araha.2541s0016, Araha.2584s0011, Araha.26185s0005,
Araha.26422s0001, Araha.26578s0002, Araha.26847s0002, Araha.26867s0002, Araha.2698s0001, Araha.2699s0017, Araha.2699s0020, Araha.2699s0021, Araha.2716s0007, Araha.2716s0010, Araha.27482s0002, Araha.2755s0003, Araha.27816s0001, Araha.2813s0002, Araha.28422s0002, Araha.28640s0001, Araha.28820s0003, Araha.29161s0001, Araha.2923s0009, Araha.2933s0003, Araha.29758s0002, Araha.2991s0008, Araha.30213s0004, Araha.3034s0016, Araha.3091s0003,
Araha.3093s0011, Araha.3093s0012, Araha.3147s0003, Araha.31655s0001, Araha.31673s0004, Araha.31673s0014, Araha.3205s0003, Araha.3205s0004, Araha.32369s0002, Araha.3271s0004, Araha.32749s0001, Araha.32821s0001, Araha.3286s0003, Araha.33049s0010, Araha.33222s0002, Araha.33603s0001, Araha.3362s0033, Araha.33903s0001, Araha.3398s0006, Araha.33992s0003, Araha.3403s0035, Araha.34277s0001, Araha.3449s0007, Araha.3455s0003, Araha.34695s0002,
Araha.3550s0001, Araha.35580s0012, Araha.35607s0005, Araha.35694s0001, Araha.36252s0001, Araha.3642s0004, Araha.3659s0006, Araha.3802s0002, Araha.38280s0001, Araha.39155s0002, Araha.39200s0007, Araha.39649s0001, Araha.3975s0002, Araha.40054s0002, Araha.40083s0001, Araha.4056s0011, Araha.4056s0012, Araha.4168s0020, Araha.42531s0001, Araha.4260s0001, Araha.43278s0002, Araha.43843s0003, Araha.44628s0002, Araha.44660s0003, Araha.4571s0001,
Araha.46337s0001, Araha.46353s0001, Araha.4673s0006, Araha.4736s0002, Araha.4753s0002, Araha.47878s0001, Araha.4848s0004, Araha.48675s0002, Araha.49900s0001, Araha.50049s0001, Araha.5006s0020, Araha.5006s0021, Araha.5092s0009, Araha.52319s0001, Araha.52471s0002, Araha.5271s0004, Araha.54902s0001, Araha.55135s0001, Araha.5540s0012, Araha.5551s0002, Araha.5551s0003, Araha.56367s0002, Araha.56374s0002, Araha.5731s0002, Araha.5749s0002,
Araha.5821s0005, Araha.5826s0009, Araha.5903s0004, Araha.5904s0001, Araha.5904s0002, Araha.5988s0003, Araha.60104s0001, Araha.6170s0002, Araha.63572s0003, Araha.63587s0001, Araha.6366s0003, Araha.6422s0001, Araha.6547s0002, Araha.6605s0007, Araha.67126s0002, Araha.6832s0002, Araha.6832s0003, Araha.6837s0008, Araha.6872s0008, Araha.6872s0009, Araha.6915s0005, Araha.7020s0002, Araha.7109s0016, Araha.7188s0001, Araha.7206s0006,
Araha.7299s0002, Araha.7299s0003, Araha.7747s0004, Araha.7747s0005, Araha.7837s0002, Araha.7837s0004, Araha.7846s0007, Araha.7900s0005, Araha.7942s0006, Araha.7955s0019, Araha.8092s0019, Araha.8148s0005, Araha.8378s0003, Araha.8400s0007, Araha.8614s0009, Araha.8818s0006, Araha.9087s0013, Araha.9103s0001, Araha.9216s0001, Araha.9424s0002, Araha.9553s0002, Araha.9637s0001, Araha.9823s0001, Araha.9924s0001, Araha.9974s0001

Regulon: Araha.13184s0009 targets
